Organism: Phyllostachys edulis
Source: MapMan bin assignment (PLAZA 5.0)

Genes assigned to this bin (3):
- PH02Gene09523
- PH02Gene40434
- PH02Gene44620

MapMan bin: Lipid metabolism > sphingolipid biosynthesis > glycosylinositol phosphorylceramide (GIPC) biosynthesis > inositol phosphorylceramide glucuronosyltransferase (IPUT1)
Identifier: 5.4.14.2
Parent bin: Lipid metabolism > sphingolipid biosynthesis > glycosylinositol phosphorylceramide (GIPC) biosynthesis
